# Lipid metabolism > lipid degradation > sphingolipid degradation > ceramidase activities > neutral ceramidase (NCER)

Organism: Calamus simplicifolius
Source: MapMan bin assignment (PLAZA 5.0)

Genes assigned to this bin (5):
CALSI_Maker00010832, CALSI_Maker00047621, CALSI_Maker00010833, CALSI_Maker00010024, CALSI_Maker00019173

Identifier: 5.7.5.2.1
Parent bin: Lipid metabolism > lipid degradation > sphingolipid degradation > ceramidase activities
